Organism: Punica granatum
Source: MapMan bin assignment (PLAZA 5.0)

Genes assigned to this bin (1):
- PGR142G4059

MapMan bin: External stimuli response > light > UV-B light > regulatory protein (RUP)
Identifier: 26.1.3.3
Parent bin: External stimuli response > light > UV-B light
